Transport, periplasmatic in Delftia acidovorans CCUG 15835 (part 2 of 2)
Subsystem of AGORA2 Delftia acidovorans CCUG 15835, a genome-scale metabolic model of Delftia acidovorans CCUG 15835, version 2.01. It holds 344 reactions.

170. Glycylproline diffusion extracellular to periplasm
   Glycylproline [extracellular space] <-> Glycylproline [periplasm]

171. Glycyl-L-proline transport via ABC system, periplasmatic
   ATP [cytosol] + Glycylproline [periplasm] + H2O [cytosol] -> ADP [cytosol] + Glycylproline [cytosol] + H+ [cytosol] + phosphate [cytosol]

172. Glycyl-L-tyrosine diffusion extracellular to periplasm
   Glycyl-L-tyrosine [extracellular space] <-> Glycyl-L-tyrosine [periplasm]

173. Glycyl-L-tyrosine transport via ABC system, periplasmatic
   ATP [cytosol] + Glycyl-L-tyrosine [periplasm] + H2O [cytosol] -> ADP [cytosol] + Glycyl-L-tyrosine [cytosol] + H+ [cytosol] + phosphate [cytosol]

174. Glycine diffusion extracellular to periplasm
   Glycine [extracellular space] <-> Glycine [periplasm]

175. Glycine Reversible Transport via Proton Symport, periplasmatic
   Glycine [periplasm] + H+ [periplasm] <-> Glycine [cytosol] + H+ [cytosol]

176. Water diffusion extracellular to periplasm
   H2O [extracellular space] <-> H2O [periplasm]

177. H2O Transport via Diffusion, periplasmatic
   H2O [periplasm] <-> H2O [cytosol]

178. hexanesulfonate diffusion extracellular to periplasm
   hexanesulfonate [extracellular space] <-> hexanesulfonate [periplasm]

179. hexanesulfonate transport via ABC system, periplasmatic
   ATP [cytosol] + H2O [cytosol] + hexanesulfonate [periplasm] -> ADP [cytosol] + H+ [cytosol] + hexanesulfonate [cytosol] + phosphate [cytosol]

180. Mercury (Hg+2) ABC transporter, periplasmatic
   ATP [cytosol] + H2O [cytosol] + Hg2+ [cytosol] -> ADP [cytosol] + H+ [cytosol] + Hg2+ [periplasm] + phosphate [cytosol]

181. Hg2+ diffusion extracellular to periplasm
   Hg2+ [extracellular space] <-> Hg2+ [periplasm]

182. L-histidine diffusion extracellular to periplasm
   L-histidine [extracellular space] <-> L-histidine [periplasm]

183. Transport of L-Histidine by Y+ Transporter, periplasmatic
   L-histidine [cytosol] <-> L-histidine [periplasm]

184. L-histidine transport via ABC system, periplasmatic, EC 3.6.3.21
   ATP [cytosol] + H2O [cytosol] + L-histidine [periplasm] -> ADP [cytosol] + H+ [cytosol] + L-histidine [cytosol] + phosphate [cytosol]

185. L histidine transport in via proton symport, periplasmatic
   H+ [periplasm] + L-histidine [periplasm] -> H+ [cytosol] + L-histidine [cytosol]

186. Hypoxanthine diffusion extracellular to periplasm
   Hypoxanthine [extracellular space] <-> Hypoxanthine [periplasm]

187. Hypoxanthine Transport, periplasmatic
   Hypoxanthine [periplasm] <-> Hypoxanthine [cytosol]

188. proton diffusion extracellular to periplasm
   H+ [extracellular space] <-> H+ [periplasm]

189. L-isoleucine diffusion extracellular to periplasm
   L-isoleucine [extracellular space] <-> L-isoleucine [periplasm]

190. L-isoleucine transport via ABC system, periplasmatic
   ATP [cytosol] + H2O [cytosol] + L-isoleucine [periplasm] -> ADP [cytosol] + H+ [cytosol] + L-isoleucine [cytosol] + phosphate [cytosol]

191. L-isoleucine reversible transport via proton symport, periplasmatic
   H+ [periplasm] + L-isoleucine [periplasm] <-> H+ [cytosol] + L-isoleucine [cytosol]

192. Transport of L-Isoleucine  via Sodium Symport, periplasmatic
   L-isoleucine [periplasm] + Sodium [periplasm] -> L-isoleucine [cytosol] + Sodium [cytosol]

193. Indole diffusion extracellular to periplasm
   Indole [extracellular space] <-> Indole [periplasm]

194. Indole transport via proton symport, reversible, periplasmatic
   H+ [periplasm] + Indole [periplasm] <-> H+ [cytosol] + Indole [cytosol]

195. Isethionic acid diffusion extracellular to periplasm
   Isethionic acid [extracellular space] <-> Isethionic acid [periplasm]

196. isethionate transport via ABC system, periplasmatic
   ATP [cytosol] + H2O [cytosol] + Isethionic acid [periplasm] -> ADP [cytosol] + H+ [cytosol] + Isethionic acid [cytosol] + phosphate [cytosol]

197. Isobutyrate, 2-Methylpropanoate diffusion extracellular to periplasm
   Isobutyrate, 2-Methylpropanoate [extracellular space] <-> Isobutyrate, 2-Methylpropanoate [periplasm]

198. Isobutyrate transport via proton symport, periplasmatic
   H+ [periplasm] + Isobutyrate, 2-Methylpropanoate [periplasm] <-> H+ [cytosol] + Isobutyrate, 2-Methylpropanoate [cytosol]

199. Isovalerate, 3-Methylbutanoate diffusion extracellular to periplasm
   Isovalerate, 3-Methylbutanoate [extracellular space] <-> Isovalerate, 3-Methylbutanoate [periplasm]

200. Isovalerate transport via proton symport, periplasmatic
   H+ [periplasm] + Isovalerate, 3-Methylbutanoate [periplasm] <-> H+ [cytosol] + Isovalerate, 3-Methylbutanoate [cytosol]

201. D-lactate diffusion extracellular to periplasm
   D-lactate [extracellular space] <-> D-lactate [periplasm]

202. D-Lactate Transport via Proton Symport, periplasmatic
   H+ [periplasm] + D-lactate [periplasm] <-> H+ [cytosol] + D-lactate [cytosol]

203. L-lactate diffusion extracellular to periplasm
   L-lactate [extracellular space] <-> L-lactate [periplasm]

204. L-Lactate Reversible Transport via Proton Symport, periplasmatic
   H+ [periplasm] + L-lactate [periplasm] <-> H+ [cytosol] + L-lactate [cytosol]

205. L-cysteate(1-) diffusion extracellular to periplasm
   L-cysteate(1-) [extracellular space] <-> L-cysteate(1-) [periplasm]

206. L-cysteate transport via ABC system, periplasmatic
   L-cysteate(1-) [periplasm] + ATP [cytosol] + H2O [cytosol] -> L-cysteate(1-) [cytosol] + ADP [cytosol] + H+ [cytosol] + phosphate [cytosol]

207. L-leucine diffusion extracellular to periplasm
   L-leucine [extracellular space] <-> L-leucine [periplasm]

208. L-leucine transport via ABC system, periplasmatic
   ATP [cytosol] + H2O [cytosol] + L-leucine [periplasm] -> ADP [cytosol] + H+ [cytosol] + L-leucine [cytosol] + phosphate [cytosol]

209. L-leucine reversible transport via proton symport, periplasmatic
   H+ [periplasm] + L-leucine [periplasm] <-> H+ [cytosol] + L-leucine [cytosol]

210. Transport of L-Leucine via Sodium Symport, periplasmatic
   L-leucine [periplasm] + Sodium [periplasm] -> L-leucine [cytosol] + Sodium [cytosol]

211. L-lysine diffusion extracellular to periplasm
   L-lysine [extracellular space] <-> L-lysine [periplasm]

212. L-lysine transport out via proton antiport (cytoplasm to extracellular), periplasmatic
   H+ [periplasm] + L-lysine [cytosol] -> H+ [cytosol] + L-lysine [periplasm]

213. Glycodeoxycholic Acid diffusion extracellular to periplasm
   Glycodeoxycholic Acid [extracellular space] <-> Glycodeoxycholic Acid [periplasm]

214. Maltose diffusion extracellular to periplasm
   Maltose [extracellular space] <-> Maltose [periplasm]

215. maltose transport via ABC system, periplasmatic, EC 3.6.3.19
   ATP [cytosol] + H2O [cytosol] + Maltose [periplasm] -> ADP [cytosol] + H+ [cytosol] + Maltose [cytosol] + phosphate [cytosol]

216. maltose transport via PEP:Pyr PTS, periplasmatic
   Maltose [periplasm] + Phosphoenolpyruvate [cytosol] -> Maltose 6-phosphate [cytosol] + Pyruvate [cytosol]

217. (S)-malate(2-) diffusion extracellular to periplasm
   L-malate [extracellular space] <-> L-malate [periplasm]

218. na1[c]/malate symporter, periplasmatic
   L-malate [periplasm] + Sodium [periplasm] <-> L-malate [cytosol] + Sodium [cytosol]

219. L-malate reversible transport via proton symport, periplasmatic
   H+ [periplasm] + L-malate [periplasm] <-> H+ [cytosol] + L-malate [cytosol]

220. D-Mannose diffusion extracellular to periplasm
   D-Mannose [extracellular space] <-> D-Mannose [periplasm]

221. D-mannose transport via PEP:Pyr PTS, periplasmatic
   D-Mannose [periplasm] + Phosphoenolpyruvate [cytosol] -> D-Mannose 6-phosphate [cytosol] + Pyruvate [cytosol]

222. L-methionyl-L-alanine diffusion extracellular to periplasm
   L-methionyl-L-alanine [extracellular space] <-> L-methionyl-L-alanine [periplasm]

223. L-methionyl-L-alanine transport via ABC system, periplasmatic
   ATP [cytosol] + H2O [cytosol] + L-methionyl-L-alanine [periplasm] -> ADP [cytosol] + H+ [cytosol] + L-methionyl-L-alanine [cytosol] + phosphate [cytosol]

224. L-methionine-R-sulfoxide diffusion extracellular to periplasm
   L-methionine-R-sulfoxide [extracellular space] <-> L-methionine-R-sulfoxide [periplasm]

225. L-methionine R-oxide transport via ABC system, periplasmatic
   ATP [cytosol] + H2O [cytosol] + L-methionine-R-sulfoxide [periplasm] -> ADP [cytosol] + H+ [cytosol] + L-methionine-R-sulfoxide [cytosol] + phosphate [cytosol]

226. L-Methionine Sulfoxide diffusion extracellular to periplasm
   L-Methionine Sulfoxide [extracellular space] <-> L-Methionine Sulfoxide [periplasm]

227. L-methionine S-oxide transport via ABC system, periplasmatic
   ATP [cytosol] + H2O [cytosol] + L-Methionine Sulfoxide [periplasm] -> ADP [cytosol] + H+ [cytosol] + L-Methionine Sulfoxide [cytosol] + phosphate [cytosol]

228. D-Methionine diffusion extracellular to periplasm
   D-Methionine [extracellular space] <-> D-Methionine [periplasm]

229. D-methionine transport via ABC system, periplasmatic
   ATP [cytosol] + H2O [cytosol] + D-Methionine [periplasm] -> ADP [cytosol] + H+ [cytosol] + D-Methionine [cytosol] + phosphate [cytosol]

230. L-methionine diffusion extracellular to periplasm
   L-methionine [extracellular space] <-> L-methionine [periplasm]

231. L-methionine transport via ABC system, periplasmatic
   ATP [cytosol] + H2O [cytosol] + L-methionine [periplasm] -> ADP [cytosol] + H+ [cytosol] + L-methionine [cytosol] + phosphate [cytosol]

232. magnesium diffusion extracellular to periplasm
   magnesium [extracellular space] <-> magnesium [periplasm]

233. magnesium transport via ABC system, periplasmatic
   ATP [cytosol] + H2O [cytosol] + magnesium [periplasm] -> ADP [cytosol] + H+ [cytosol] + magnesium [cytosol] + phosphate [cytosol]

234. magnesium transport in/out via permease (no H+), periplasmatic
   magnesium [cytosol] <-> magnesium [periplasm]

235. Menaquinone Secretion/ Uptake (Menaquinone 8), periplasmatic
   Menaquinone 8 [cytosol] <-> Menaquinone 8 [periplasm]

236. Menaquinone 8 diffusion extracellular to periplasm
   Menaquinone 8 [extracellular space] <-> Menaquinone 8 [periplasm]

237. Mn2+ diffusion extracellular to periplasm
   Mn2+ [extracellular space] <-> Mn2+ [periplasm]

238. manganese transport in via proton symport, periplasmatic
   H+ [periplasm] + Mn2+ [periplasm] -> H+ [cytosol] + Mn2+ [cytosol]

239. D-Mannitol diffusion extracellular to periplasm
   D-Mannitol [extracellular space] <-> D-Mannitol [periplasm]

240. mannitol transport via PEP:Pyr PTS, periplasmatic
   D-Mannitol [periplasm] + Phosphoenolpyruvate [cytosol] -> D-Mannitol 1-phosphate [cytosol] + Pyruvate [cytosol]

241. 3-(n-Morpholino)Propanesulfonic Acid diffusion extracellular to periplasm
   3-(n-Morpholino)Propanesulfonic Acid [extracellular space] <-> 3-(n-Morpholino)Propanesulfonic Acid [periplasm]

242. MOPS transport via ABC system, periplasmatic
   ATP [cytosol] + H2O [cytosol] + 3-(n-Morpholino)Propanesulfonic Acid [periplasm] -> ADP [cytosol] + H+ [cytosol] + 3-(n-Morpholino)Propanesulfonic Acid [cytosol] + phosphate [cytosol]

243. methanesulfonate diffusion extracellular to periplasm
   methanesulfonate [extracellular space] <-> methanesulfonate [periplasm]

244. methanesulfonate transport via ABC system (periplasm), periplasmatic
   ATP [cytosol] + H2O [cytosol] + methanesulfonate [periplasm] -> ADP [cytosol] + H+ [cytosol] + methanesulfonate [cytosol] + phosphate [cytosol]

245. Sodium diffusion extracellular to periplasm
   Sodium [extracellular space] <-> Sodium [periplasm]

246. Nicotinate diffusion extracellular to periplasm
   Nicotinate [extracellular space] <-> Nicotinate [periplasm]

247. Uptake of Nicotinic Acid , periplasmatic
   Nicotinate [periplasm] -> Nicotinate [cytosol]

248. sodium transport out via proton antiport, periplasmatic
   H+ [periplasm] + Sodium [cytosol] -> H+ [cytosol] + Sodium [periplasm]

249. Nitrosochloramphenicol diffusion extracellular to periplasm
   Nitrosochloramphenicol [extracellular space] <-> Nitrosochloramphenicol [periplasm]

250. Nitrosochloramphenicol transport, reversible, hypothetical reaction, periplasmatic
   Nitrosochloramphenicol [periplasm] <-> Nitrosochloramphenicol [cytosol]

251. Transport of Ammonium ion, periplasmatic
   Ammonium [periplasm] <-> Ammonium [cytosol]

252. Ammonium diffusion extracellular to periplasm
   Ammonium [extracellular space] <-> Ammonium [periplasm]

253. Nitrite diffusion extracellular to periplasm
   Nitrite [extracellular space] <-> Nitrite [periplasm]

254. Nitrate diffusion extracellular to periplasm
   Nitrate [extracellular space] <-> Nitrate [periplasm]

255. nitrate transport via ABC system, periplasmatic, EC 3.6.3.26
   ATP [cytosol] + H2O [cytosol] + Nitrate [periplasm] -> ADP [cytosol] + H+ [cytosol] + Nitrate [cytosol] + phosphate [cytosol]

256. nitrate transport in via proton symport, periplasmatic
   H+ [periplasm] + Nitrate [periplasm] -> H+ [cytosol] + Nitrate [cytosol]

257. nitrate transport in via nitrite antiport, periplasmatic
   Nitrite [cytosol] + Nitrate [periplasm] -> Nitrite [periplasm] + Nitrate [cytosol]

258. Nitrazepam, Benzalin, Neozepam diffusion extracellular to periplasm
   Nitrazepam, Benzalin, Neozepam [extracellular space] <-> Nitrazepam, Benzalin, Neozepam [periplasm]

259. Nitrazepam transport, reversible, hypothetical reaction, periplasmatic
   Nitrazepam, Benzalin, Neozepam [periplasm] <-> Nitrazepam, Benzalin, Neozepam [cytosol]

260. O2 transport in via diffusion, periplasmatic
   O2 [periplasm] -> O2 [cytosol]

261. O2 diffusion extracellular to periplasm
   O2 [extracellular space] <-> O2 [periplasm]

262. octadecanoate (n-C18:0) diffusion extracellular to periplasm
   octadecanoate (n-C18:0) [extracellular space] <-> octadecanoate (n-C18:0) [periplasm]

263. Octadecanoate transport via proton symport, periplasmatic
   H+ [periplasm] + octadecanoate (n-C18:0) [periplasm] -> H+ [cytosol] + octadecanoate (n-C18:0) [cytosol]

264. Oxalate secretion by diffusion, periplasmatic
   oxalate(2-) [cytosol] -> oxalate(2-) [periplasm]

265. oxalate(2-) diffusion extracellular to periplasm
   oxalate(2-) [extracellular space] <-> oxalate(2-) [periplasm]

266. phenylacetate diffusion extracellular to periplasm
   phenylacetate [extracellular space] <-> phenylacetate [periplasm]

267. phenylacetate transport in via proton symporter, periplasmatic
   H+ [periplasm] + phenylacetate [periplasm] <-> H+ [cytosol] + phenylacetate [cytosol]

268. Lead diffusion extracellular to periplasm
   Lead [extracellular space] <-> Lead [periplasm]

269. Lead (Pb+2) ABC transporter, periplasmatic
   ATP [cytosol] + H2O [cytosol] + Lead [cytosol] -> ADP [cytosol] + H+ [cytosol] + Lead [periplasm] + phosphate [cytosol]

270. Protoheme diffusion extracellular to periplasm
   Protoheme [extracellular space] <-> Protoheme [periplasm]

271. Heme transport via ABC system, periplasmatic
   ATP [cytosol] + H2O [cytosol] + Protoheme [periplasm] -> ADP [cytosol] + H+ [cytosol] + Protoheme [cytosol] + phosphate [cytosol]

272. L-phenylalanine diffusion extracellular to periplasm
   L-phenylalanine [extracellular space] <-> L-phenylalanine [periplasm]

273. L-phenylalanine transport via proton symport, periplasmatic
   H+ [periplasm] + L-phenylalanine [periplasm] -> H+ [cytosol] + L-phenylalanine [cytosol]

274. Transport of L-Phenylalanine  via Diffusion, periplasmatic
   L-phenylalanine [periplasm] <-> L-phenylalanine [cytosol]

275. keto-phenylpyruvate diffusion extracellular to periplasm
   keto-phenylpyruvate [extracellular space] <-> keto-phenylpyruvate [periplasm]

276. Phenylpyruvate transport in via proton symport reversible, periplasmatic
   H+ [periplasm] + keto-phenylpyruvate [periplasm] <-> H+ [cytosol] + keto-phenylpyruvate [cytosol]

277. Pimelate diffusion extracellular to periplasm
   Pimelate [extracellular space] <-> Pimelate [periplasm]

278. pimelate transport via diffusion, reversible, periplasmatic
   Pimelate [periplasm] <-> Pimelate [cytosol]

279. phosphate transport via ABC system, periplasmatic
   ATP [cytosol] + H2O [cytosol] + phosphate [periplasm] -> ADP [cytosol] + H+ [cytosol] + 2 phosphate [cytosol]

280. PIt6b irreversible, periplasmatic
   H+ [periplasm] + phosphate [periplasm] -> H+ [cytosol] + phosphate [cytosol]

281. PIt7ir, periplasmatic
   3 Sodium [periplasm] + phosphate [periplasm] -> 3 Sodium [cytosol] + phosphate [cytosol]

282. hydrogenphosphate diffusion extracellular to periplasm
   phosphate [extracellular space] <-> phosphate [periplasm]

283. (R)-Pantothenate diffusion extracellular to periplasm
   (R)-Pantothenate [extracellular space] <-> (R)-Pantothenate [periplasm]

284. Pantothenate sodium symporter, periplasmatic
   Sodium [periplasm] + (R)-Pantothenate [periplasm] -> Sodium [cytosol] + (R)-Pantothenate [cytosol]

285. Propionate transport via proton symport reversible, periplasmatic
   H+ [cytosol] + Propionate [cytosol] <-> H+ [periplasm] + Propionate [periplasm]

286. propionate diffusion extracellular to periplasm
   Propionate [extracellular space] <-> Propionate [periplasm]

287. Diphosphate export via proton symport, periplasmatic
   H+ [cytosol] + Diphosphate [cytosol] -> H+ [periplasm] + Diphosphate [periplasm]

288. Diphosphate diffusion extracellular to periplasm
   Diphosphate [extracellular space] <-> Diphosphate [periplasm]

289. L-proline diffusion extracellular to periplasm
   L-proline [extracellular space] <-> L-proline [periplasm]

290. Transport of Proline via Pat4, periplasmatic
   L-proline [periplasm] <-> L-proline [cytosol]

291. L-proline transport via ABC system, periplasmatic
   ATP [cytosol] + H2O [cytosol] + L-proline [periplasm] -> ADP [cytosol] + H+ [cytosol] + phosphate [cytosol] + L-proline [cytosol]

292. L proline transport in via proton symport, periplasmatic
   H+ [periplasm] + L-proline [periplasm] -> H+ [cytosol] + L-proline [cytosol]

293. Na+/Proline-L Symporter, periplasmatic
   Sodium [periplasm] + L-proline [periplasm] -> Sodium [cytosol] + L-proline [cytosol]

294. pyruvate diffusion extracellular to periplasm
   Pyruvate [extracellular space] <-> Pyruvate [periplasm]

295. R406 diffusion extracellular to periplasm
   R406 [extracellular space] <-> R406 [periplasm]

296. R788 (Fostamatinib) diffusion extracellular to periplasm
   R788 (Fostamatinib) [extracellular space] <-> R788 (Fostamatinib) [periplasm]

297. D-ribose diffusion extracellular to periplasm
   D-ribose [extracellular space] <-> D-ribose [periplasm]

298. D-ribose transport via ABC system, periplasmatic, EC 3.6.3.17
   ATP [cytosol] + H2O [cytosol] + D-ribose [periplasm] -> ADP [cytosol] + H+ [cytosol] + phosphate [cytosol] + D-ribose [cytosol]

299. D-ribose transport out via ABC system, periplasmatic
   ATP [cytosol] + H2O [cytosol] + D-ribose [cytosol] -> ADP [cytosol] + H+ [cytosol] + phosphate [cytosol] + D-ribose [periplasm]

300. Salicin diffusion extracellular to periplasm
   Salicin [extracellular space] <-> Salicin [periplasm]

301. salicin transport via PEP:Pyr PTS, periplasmatic
   Phosphoenolpyruvate [cytosol] + Salicin [periplasm] -> Pyruvate [cytosol] + Salicin 6-phosphate [cytosol]

302. D-glucitol diffusion extracellular to periplasm
   D-glucitol [extracellular space] <-> D-glucitol [periplasm]

303. D sorbitol transport via PEPPyr PTS, periplasmatic
   Phosphoenolpyruvate [cytosol] + D-glucitol [periplasm] -> Pyruvate [cytosol] + D-Sorbitol 6-phosphate [cytosol]

304. D-serine diffusion extracellular to periplasm
   D-serine [extracellular space] <-> D-serine [periplasm]

305. d_Serine transport via proton symport, periplasmatic
   H+ [periplasm] + D-serine [periplasm] <-> H+ [cytosol] + D-serine [cytosol]

306. L-serine diffusion extracellular to periplasm
   L-serine [extracellular space] <-> L-serine [periplasm]

307. L-serine reversible transport via proton symport, periplasmatic
   H+ [periplasm] + L-serine [periplasm] <-> H+ [cytosol] + L-serine [cytosol]

308. sulfate diffusion extracellular to periplasm
   sulfate [extracellular space] <-> sulfate [periplasm]

309. sulfate transport in via proton symport, periplasmatic
   H+ [periplasm] + sulfate [periplasm] <-> H+ [cytosol] + sulfate [cytosol]

310. sulfate transport via ABC system, periplasmatic, EC 3.6.3.25
   ATP [cytosol] + H2O [cytosol] + sulfate [periplasm] -> ADP [cytosol] + H+ [cytosol] + phosphate [cytosol] + sulfate [cytosol]

311. Succinate diffusion extracellular to periplasm
   Succinate [extracellular space] <-> Succinate [periplasm]

312. succinate transport via proton symport, periplasmatic
   H+ [periplasm] + Succinate [periplasm] <-> H+ [cytosol] + Succinate [cytosol]

313. Sucrose diffusion extracellular to periplasm
   Sucrose [extracellular space] <-> Sucrose [periplasm]

314. sucrose transport via PEP:Pyr PTS, periplasmatic
   Phosphoenolpyruvate [cytosol] + Sucrose [periplasm] -> Pyruvate [cytosol] + Sucrose 6-phosphate [cytosol]

315. sulfoacetate diffusion extracellular to periplasm
   sulfoacetate [extracellular space] <-> sulfoacetate [periplasm]

316. sulfoacetate transport via ABC system, periplasmatic
   ATP [cytosol] + H2O [cytosol] + sulfoacetate [periplasm] -> ADP [cytosol] + H+ [cytosol] + phosphate [cytosol] + sulfoacetate [cytosol]

317. Taurine diffusion extracellular to periplasm
   Taurine [extracellular space] <-> Taurine [periplasm]

318. taurine transport via ABC system, periplasmatic, EC 3.6.3.36
   ATP [cytosol] + H2O [cytosol] + Taurine [periplasm] -> ADP [cytosol] + H+ [cytosol] + phosphate [cytosol] + Taurine [cytosol]

319. Taurocholate diffusion extracellular to periplasm
   taurocholate [extracellular space] <-> taurocholate [periplasm]

320. taurochenodeoxycholate diffusion extracellular to periplasm
   taurochenodeoxycholate [extracellular space] <-> taurochenodeoxycholate [periplasm]

321. Taurodeoxycholic acid diffusion extracellular to periplasm
   Taurodeoxycholic acid [extracellular space] <-> Taurodeoxycholic acid [periplasm]

322. Thiamin diffusion extracellular to periplasm
   Thiamin [extracellular space] <-> Thiamin [periplasm]

323. thiamine transport via ABC system, periplasmatic
   ATP [cytosol] + H2O [cytosol] + Thiamin [periplasm] -> ADP [cytosol] + H+ [cytosol] + phosphate [cytosol] + Thiamin [cytosol]

324. Thiamine Transport in via Proton Antiport, periplasmatic
   H+ [cytosol] + Thiamin [periplasm] <-> H+ [periplasm] + Thiamin [cytosol]

325. Trehalose diffusion extracellular to periplasm
   Trehalose [extracellular space] <-> Trehalose [periplasm]

326. trehalose transport via PEP:Pyr PTS, periplasmatic, EC 2.7.1.69
   Phosphoenolpyruvate [cytosol] + Trehalose [periplasm] -> Pyruvate [cytosol] + alpha,alpha-Trehalose 6-phosphate [cytosol]

327. L-tryptophan diffusion extracellular to periplasm
   L-tryptophan [extracellular space] <-> L-tryptophan [periplasm]

328. L-tryptophan reversible transport via proton symport, periplasmatic
   H+ [periplasm] + L-tryptophan [periplasm] <-> H+ [cytosol] + L-tryptophan [cytosol]

329. thiosulfate(2-) diffusion extracellular to periplasm
   thiosulfate(2-) [extracellular space] <-> thiosulfate(2-) [periplasm]

330. thiosulfate transport via ABC system, periplasmatic, EC 3.6.3.25
   ATP [cytosol] + H2O [cytosol] + thiosulfate(2-) [periplasm] -> ADP [cytosol] + H+ [cytosol] + phosphate [cytosol] + thiosulfate(2-) [cytosol]

331. tetradecanoate (n-C14:0) diffusion extracellular to periplasm
   tetradecanoate (n-C14:0) [extracellular space] <-> tetradecanoate (n-C14:0) [periplasm]

332. Tetradecanoate (Transport), periplasmatic
   tetradecanoate (n-C14:0) [periplasm] <-> tetradecanoate (n-C14:0) [cytosol]

333. L-tyrosine diffusion extracellular to periplasm
   L-tyrosine [extracellular space] <-> L-tyrosine [periplasm]

334. L-tyrosine reversible transport via proton symport, periplasmatic
   H+ [periplasm] + L-tyrosine [periplasm] <-> H+ [cytosol] + L-tyrosine [cytosol]

335. uracil diffusion extracellular to periplasm
   uracil [extracellular space] <-> uracil [periplasm]

336. uracil transport in via proton symport, periplasmatic
   H+ [periplasm] + uracil [periplasm] -> H+ [cytosol] + uracil [cytosol]

337. Urea diffusion extracellular to periplasm
   Urea [extracellular space] <-> Urea [periplasm]

338. Urea Transport via Facilitate Diffusion, periplasmatic
   Urea [periplasm] <-> Urea [cytosol]

339. L-valine diffusion extracellular to periplasm
   L-valine [extracellular space] <-> L-valine [periplasm]

340. L-valine transport via ABC system, periplasmatic
   ATP [cytosol] + H2O [cytosol] + L-valine [periplasm] -> ADP [cytosol] + H+ [cytosol] + phosphate [cytosol] + L-valine [cytosol]

341. L-valine reversible transport via proton symport, periplasmatic
   H+ [periplasm] + L-valine [periplasm] <-> H+ [cytosol] + L-valine [cytosol]

342. L-Valine Transport in via Sodium Symport, periplasmatic
   Sodium [periplasm] + L-valine [periplasm] -> Sodium [cytosol] + L-valine [cytosol]

343. Xanthine diffusion extracellular to periplasm
   Xanthine [extracellular space] <-> Xanthine [periplasm]

344. xanthine transport in via proton symport, periplasmatic
   H+ [periplasm] + Xanthine [periplasm] <-> H+ [cytosol] + Xanthine [cytosol]